# Cutin, suberine and wax biosynthesis - Acinetobacter baumannii MDR-TJ
KEGG pathway abr00073
Organism: Acinetobacter baumannii MDR-TJ (Prokaryotes > Bacteria > other Gammaproteobacteria > Acinetobacter)
Projected from a reference pathway through KEGG orthologs, so not all of it need apply to this organism.
Class: Metabolism > Lipid metabolism

Reactions
  Long-chain acyl-CoA => Long-chain aldehyde. Long-chain aldehyde + CoA + NADP+ <=> Long-chain acyl-CoA + NADPH + H+ (R02620, EC 1.2.1.-). Catalysed by fatty acyl-CoA reductase: ABTJ_00265.
  Long-chain acyl-CoA + Primary alcohol => Wax ester. Long-chain acyl-CoA + Long-chain alcohol <=> CoA + Wax ester (R13459, EC 2.3.1.75). Catalysed by wax synthase / diacylglycerol O-acyltransferase: ABTJ_00687.
